Selenocysteinyl-tRNA(Sec) biosynthesis in Derxia gummosa DSM 723

Class: Aminoacyl-tRNA biosynthesis. Proteins placed by automatic annotation (unreviewed entries).

Sub-pathway: L-seryl-tRNA(Sec) from L-serine and tRNA(Sec)
Step 1 of 1: serine--tRNA ligase (EC 6.1.1.11). Genes: serS (A0A8B6X1B8)
  tRNA(Ser) + L-serine + ATP = L-seryl-tRNA(Ser) + AMP + diphosphate + H(+) [RHEA:12292]
  tRNA(Sec) + L-serine + ATP = L-seryl-tRNA(Sec) + AMP + diphosphate + H(+) [RHEA:42580]
